Tetrahydrofolate biosynthesis in Roseateles chitinivorans

Class: Cofactor biosynthesis. Proteins placed by automatic annotation (unreviewed entries).

Sub-pathway: 7,8-dihydrofolate from 2-amino-4-hydroxy-6-hydroxymethyl-7,8-dihydropteridine diphosphate and 4-aminobenzoate
Step 1 of 2: dihydropteroate synthase (EC 2.5.1.15). Genes: folP (CS062_18175, A0A2G9C5Q2)
  (7,8-dihydropterin-6-yl)methyl diphosphate + 4-aminobenzoate = 7,8-dihydropteroate + diphosphate [RHEA:19949]
Step 2 of 2: tetrahydrofolate synthase (EC 6.3.2.17); dihydrofolate synthase (EC 6.3.2.12). Genes: CS062_24315 (A0A2G9C4J6)
  (6S)-5,6,7,8-tetrahydrofolyl-(gamma-L-Glu)(n) + L-glutamate + ATP = (6S)-5,6,7,8-tetrahydrofolyl-(gamma-L-Glu)(n+1) + ADP + phosphate + H(+) [RHEA:10580]
  7,8-dihydropteroate + L-glutamate + ATP = 7,8-dihydrofolate + ADP + phosphate + H(+) [RHEA:23584]
  (6R)-5,10-methylenetetrahydrofolyl-(gamma-L-Glu)(n) + L-glutamate + ATP = (6R)-5,10-methylenetetrahydrofolyl-(gamma-L-Glu)(n+1) + ADP + phosphate + H(+) [RHEA:51912]
  10-formyltetrahydrofolyl-(gamma-L-Glu)(n) + L-glutamate + ATP = 10-formyltetrahydrofolyl-(gamma-L-Glu)(n+1) + ADP + phosphate + H(+) [RHEA:51904]

Sub-pathway: 5,6,7,8-tetrahydrofolate from 7,8-dihydrofolate
Step 1 of 1: dihydrofolate reductase (EC 1.5.1.3). Genes: CS062_22960 (A0A2G9C365)
  (6S)-5,6,7,8-tetrahydrofolate + NADP(+) = 7,8-dihydrofolate + NADPH + H(+) [RHEA:15009]

Not placed at a step:
Other members. Genes: folK (CS062_13935, A0A2G9C7X9)
